RHO GTPase Effectors

Organism: Schizosaccharomyces pombe
Source: Reactome R-SPO-195258

Inferred computationally, by protein orthology, from the curated human pathway; names of forms and residue numbers follow that pathway's proteins.

Part of: Signaling by Rho GTPases
Child pathways:
- RHO GTPases Activate NADPH Oxidases
- RHO GTPases activate PKNs
- RHO GTPases activate PAKs
- RHO GTPases activate IQGAPs
- RHO GTPases Activate WASPs and WAVEs

PMID: 12221077, 8798539, 12110184, 17244649, 7559638, 10591629, 16636067, 1660188, 12514133, 23716662, 8816443, 16431929, 11689693, 23444367, 12732141, 9694656, 10559936, 21351730, 10652353, 11948177, 14514689, 21730051, 18066052, 24128008, 16079795, 19737400, 16979770, 9535855, 9751706, 9988689, 11145705, 18006505, 12635176, 10975528, 11804587, 24914801, 8617235, 10619026, 8769096, 12473120, 10470034, 24969695, 11018042, 18237546, 9199170, 16507994, 8702756, 19513348, 9368021, 12783890, 10072071, 8756646, 15546864, 8543060, 10924361, 14595335, 8107774, 8571126, 10940294, 16762923, 23875749, 10753910, 11162552, 12778124, 17151359

Members (sub-pathways included) (35): SPAC23A1.17, SPBC17D1.07c, act1, act2, arc1, arc2, arc3, arc4, arc5, arp2, arp9, cdc25, cdc4, cdc42, ksg1, myo2, myo3, pck1, pck2, pik3, pin1, rad24, rad25, rho1, rho2, rho3, rho4, rho5, rlc1, rng2, scd2, shk1, shk2, sty1, vps15